Organism: Rhodoferax lacus. Proteins placed by automatic annotation (unreviewed entries).

Member: 7-cyano-7-deazaguanine synthase (EC 6.3.4.20). Genes: queC (DIC66_06285, A0A3E1RDN1)
  7-carboxy-7-carbaguanine + NH4(+) + 2 ATP = 7-cyano-7-carbaguanine + 2 AMP + 2 diphosphate + 2 H(+) [RHEA:27982]

Pathway: 7-cyano-7-deazaguanine biosynthesis (purine metabolism) in Rhodoferax lacus.
